Organism: Bartonella australis AUST/NH1. Proteins placed by automatic annotation (unreviewed entries).

Member: thymidylate synthase (EC 2.1.1.45). Genes: thyA (BAnh1_08180, M1PDM6)
  dUMP + (6R)-5,10-methylene-5,6,7,8-tetrahydrofolate = 7,8-dihydrofolate + dTMP [RHEA:12104]

Pathway: dTTP biosynthesis (pyrimidine metabolism) in Bartonella australis AUST/NH1.
